Multi-process regulation > UPR (Unfolded Protein Response) signalling > IRE1-bZIP60 pathway > bifunctional protein kinase and ribonuclease (IRE1)
Pisum sativum, MapMan bin assignment (PLAZA 5.0)

Identifier: 27.11.1.1
Parent bin: Multi-process regulation > UPR (Unfolded Protein Response) signalling > IRE1-bZIP60 pathway

Genes assigned to this bin (2):
- Psat4g104640
- Psat2g147920
